EMBL GEMs Oleiphilus messinensis ME102: Folate Metabolism
Organism: Oleiphilus messinensis ME102
11 reactions and 10 genes.
The model file names no subsystems; reactions are grouped by the subsystem or pathway that their identifiers have in BiGG, VMH, KEGG or MetaCyc, so a group may be only a fragment of its pathway.

1. Alkaline phosphatase  Dihydroneopterin, EC 3.1.3.1
   2-Amino-4-hydroxy-6-(erythro-1,2,3-trihydroxypropyl)dihydropteridine triphosphate + 3 H2O => Dihydroneopterin + 2 H+ + 3 Phosphate  (cytosol)
   Genes: WP_087460834.1

2. Dihydrofolate reductase
   7,8-Dihydrofolate + Nicotinamide adenine dinucleotide phosphate <=> Nicotinamide adenine dinucleotide phosphate - reduced + Folate  (cytosol)
   Genes: WP_087462974.1

3. Glycolaldehyde dehydrogenase, EC 1.2.1.21
   Glycolaldehyde + H2O + Nicotinamide adenine dinucleotide => Glycolate + 2 H+ + Nicotinamide adenine dinucleotide - reduced  (cytosol)

4. 2-amino-4-hydroxy-6-hydroxymethyldihydropteridine diphosphokinase
   ATP + 2 Amino 4 hydroxy 6 hydroxymethyl 7 8 dihydropteridine => AMP + H+ + 2 Amino 4 hydroxy 6 hydroxymethyl 7 8 dihydropteridine diphosphate  (cytosol)
   Genes: WP_087463362.1

5. Dihydropteroate synthase, EC 2.5.1.15
   4-Aminobenzoate + 2 Amino 4 hydroxy 6 hydroxymethyl 7 8 dihydropteridine diphosphate => Dihydropteroate + Diphosphate  (cytosol)
   Genes: WP_087460657.1

6. Methylenetetrahydrofolate dehydrogenase (NADP), EC 1.5.1.5
   5,10-Methylenetetrahydrofolate + Nicotinamide adenine dinucleotide phosphate <=> 5,10-Methenyltetrahydrofolate + Nicotinamide adenine dinucleotide phosphate - reduced  (cytosol)
   Genes: WP_087461307.1

7. Methenyltetrahydrofolate cyclohydrolase, EC 3.5.4.9
   H2O + 5,10-Methenyltetrahydrofolate <=> 10-Formyltetrahydrofolate + H+  (cytosol)
   Genes: WP_087461307.1

8. Formyltetrahydrofolate deformylase, EC 3.5.1.10
   10-Formyltetrahydrofolate + H2O => Formate + H+ + 5,6,7,8-Tetrahydrofolate  (cytosol)
   Genes: WP_087462404.1 or WP_087464049.1

9. Tetrahydrofolate aminomethyltransferase, EC 2.1.2.10
   H2O + 5,10-Methenyltetrahydrofolate => 5-Formyltetrahydrofolate + H+  (cytosol)
   Genes: WP_087460054.1

10. Aminomethyltransferase, EC 2.1.2.10
   5-Formyltetrahydrofolate + H+ => H2O + 5,10-Methenyltetrahydrofolate  (cytosol)
   Genes: WP_087460215.1

11. 5 10 methylenetetrahydrofolatereductase  NADPH, EC 1.5.1.20
   2 H+ + 5,10-Methylenetetrahydrofolate + Nicotinamide adenine dinucleotide phosphate - reduced => 5-Methyltetrahydrofolate + Nicotinamide adenine dinucleotide phosphate  (cytosol)
   Genes: WP_087464395.1

Genes: WP_087460834.1, WP_087462974.1, WP_087460657.1, WP_087460215.1, WP_087462404.1, WP_087464049.1, WP_087463362.1, WP_087461307.1, WP_087464395.1, WP_087460054.1